Polypeptide chain elongation in Thermoleptolyngbya sichuanensis A183

Class: Protein biosynthesis. Proteins placed by automatic annotation (unreviewed entries).

Other members. Genes: efp (HPC62_01555, A0A6M8BCM6)
